Cell Envelope Biosynthesis in Legionella waltersii ATCC 51914
Subsystem of EMBL GEMs Legionella waltersii ATCC 51914, a genome-scale metabolic model of Legionella waltersii ATCC 51914. It holds 115 reactions and 34 genes.
The model file names no subsystems; reactions are grouped by the subsystem or pathway that their identifiers have in BiGG, VMH, KEGG or MetaCyc, so a group may be only a fragment of its pathway.

1. 3-oxoacyl-[acyl-carrier-protein] reductase (n-C4:0) (3OAR40), EC 1.1.1.100
   Acetoacetyl-ACP + H+ + Nicotinamide adenine dinucleotide phosphate - reduced <-> (3R)-3-Hydroxyacyl-[acyl-carrier protein] + Nicotinamide adenine dinucleotide phosphate  (cytosol)
   Genes: WP_058479601.1 or WP_058481252.1 or WP_058481253.1

2. 3-hydroxyacyl-[acyl-carrier-protein] dehydratase (n-C4:0) (3HAD40), EC 4.2.1.58
   (3R)-3-Hydroxyacyl-[acyl-carrier protein] -> But-2-enoyl-[acyl-carrier protein] + H2O  (cytosol)
   Genes: WP_058481165.1

3. Enoyl-[acyl-carrier-protein] reductase (NADH) (n-C4:0) (EAR40x), EC 2.3.1.-
   But-2-enoyl-[acyl-carrier protein] + H+ + Nicotinamide adenine dinucleotide - reduced -> Butyryl-ACP (n-C4:0ACP) + Nicotinamide adenine dinucleotide  (cytosol)
   Genes: WP_058479334.1 or WP_058481867.1

4. 3-oxoacyl-[acyl-carrier-protein] synthase (n-C6:0) (3OAS60), EC 2.3.1.86
   Butyryl-ACP (n-C4:0ACP) + H+ + Malonyl-[acyl-carrier protein] -> 3-Oxohexanoyl-[acyl-carrier protein] + Acyl carrier protein + CO2  (cytosol)
   Genes: WP_058479600.1 or WP_058481293.1 or WP_083500105.1

5. 3-oxoacyl-[acyl-carrier-protein] reductase (n-C6:0) (3OAR60), EC 2.3.1.86
   3-Oxohexanoyl-[acyl-carrier protein] + H+ + Nicotinamide adenine dinucleotide phosphate - reduced <-> (R)-3-Hydroxyhexanoyl-[acyl-carrier protein] + Nicotinamide adenine dinucleotide phosphate  (cytosol)
   Genes: WP_058479601.1 or WP_058481252.1 or WP_058481253.1

6. 3-hydroxyacyl-[acyl-carrier-protein] dehydratase (n-C6:0) (3HAD60), EC 4.2.1.59
   (R)-3-Hydroxyhexanoyl-[acyl-carrier protein] -> H2O + Trans-Hex-2-enoyl-[acyl-carrier protein]  (cytosol)
   Genes: WP_058481165.1

7. Enoyl-[acyl-carrier-protein] reductase (NADH) (n-C6:0) (EAR60x), EC 2.3.1.-
   H+ + Nicotinamide adenine dinucleotide - reduced + Trans-Hex-2-enoyl-[acyl-carrier protein] -> Hexanoyl-ACP (n-C6:0ACP) + Nicotinamide adenine dinucleotide  (cytosol)
   Genes: WP_058479334.1 or WP_058481867.1

8. 3-oxoacyl-[acyl-carrier-protein] synthase (n-C8:0) (3OAS80), EC 2.3.1.86
   H+ + Hexanoyl-ACP (n-C6:0ACP) + Malonyl-[acyl-carrier protein] -> 3-Oxooctanoyl-[acyl-carrier protein] + Acyl carrier protein + CO2  (cytosol)
   Genes: WP_058479600.1 or WP_058481293.1 or WP_083500105.1

9. 3-oxoacyl-[acyl-carrier-protein] reductase (n-C8:0) (3OAR80), EC 2.3.1.86
   3-Oxooctanoyl-[acyl-carrier protein] + H+ + Nicotinamide adenine dinucleotide phosphate - reduced <-> (R)-3-Hydroxyoctanoyl-[acyl-carrier protein] + Nicotinamide adenine dinucleotide phosphate  (cytosol)
   Genes: WP_058479601.1 or WP_058481252.1 or WP_058481253.1

10. 3-hydroxyacyl-[acyl-carrier-protein] dehydratase (n-C8:0) (3HAD80), EC 4.2.1.59
   (R)-3-Hydroxyoctanoyl-[acyl-carrier protein] -> H2O + Trans-Oct-2-enoyl-[acyl-carrier protein]  (cytosol)
   Genes: WP_058481165.1

11. Enoyl-[acyl-carrier-protein] reductase (NADH) (n-C8:0) (EAR80x), EC 2.3.1.-
   H+ + Nicotinamide adenine dinucleotide - reduced + Trans-Oct-2-enoyl-[acyl-carrier protein] -> Nicotinamide adenine dinucleotide + Octanoyl-ACP (n-C8:0ACP)  (cytosol)
   Genes: WP_058479334.1 or WP_058481867.1

12. 3-oxoacyl-[acyl-carrier-protein] synthase (n-C10:0) (3OAS100), EC 2.3.1.86
   H+ + Malonyl-[acyl-carrier protein] + Octanoyl-ACP (n-C8:0ACP) -> 3-Oxodecanoyl-[acyl-carrier protein] + Acyl carrier protein + CO2  (cytosol)
   Genes: WP_058479600.1 or WP_058481293.1 or WP_083500105.1

13. 3-oxoacyl-[acyl-carrier-protein] reductase (n-C10:0) (3OAR100), EC 2.3.1.86
   3-Oxodecanoyl-[acyl-carrier protein] + H+ + Nicotinamide adenine dinucleotide phosphate - reduced <-> (R)-3-Hydroxydecanoyl-[acyl-carrier protein] + Nicotinamide adenine dinucleotide phosphate  (cytosol)
   Genes: WP_058479601.1 or WP_058481252.1 or WP_058481253.1

14. 3-hydroxyacyl-[acyl-carrier-protein] dehydratase (n-C10:0) (3HAD100), EC 4.2.1.59
   (R)-3-Hydroxydecanoyl-[acyl-carrier protein] -> H2O + Trans-Dec-2-enoyl-[acyl-carrier protein]  (cytosol)
   Genes: WP_058481165.1

15. Enoyl-[acyl-carrier-protein] reductase (NADH) (n-C10:0) (EAR100x), EC 2.3.1.-
   H+ + Nicotinamide adenine dinucleotide - reduced + Trans-Dec-2-enoyl-[acyl-carrier protein] -> Decanoyl-ACP (n-C10:0ACP) + Nicotinamide adenine dinucleotide  (cytosol)
   Genes: WP_058479334.1 or WP_058481867.1

16. 3-oxoacyl-[acyl-carrier-protein] synthase (n-C12:0) (3OAS120), EC 2.3.1.86
   Decanoyl-ACP (n-C10:0ACP) + H+ + Malonyl-[acyl-carrier protein] -> 3-Oxododecanoyl-[acyl-carrier protein] + Acyl carrier protein + CO2  (cytosol)
   Genes: WP_058479600.1 or WP_058481293.1 or WP_083500105.1

17. 3-oxoacyl-[acyl-carrier-protein] reductase (n-C12:0) (3OAR120), EC 2.3.1.86
   3-Oxododecanoyl-[acyl-carrier protein] + H+ + Nicotinamide adenine dinucleotide phosphate - reduced <-> (R)-3-Hydroxydodecanoyl-[acyl-carrier protein] + Nicotinamide adenine dinucleotide phosphate  (cytosol)
   Genes: WP_058479601.1 or WP_058481252.1 or WP_058481253.1

18. 3-hydroxyacyl-[acyl-carrier-protein] dehydratase (n-C12:0) (3HAD120), EC 4.2.1.59
   (R)-3-Hydroxydodecanoyl-[acyl-carrier protein] -> H2O + Trans-Dodec-2-enoyl-[acyl-carrier protein]  (cytosol)
   Genes: WP_058481165.1

19. Enoyl-[acyl-carrier-protein] reductase (NADH) (n-C12:0) (EAR120x), EC 2.3.1.-
   H+ + Nicotinamide adenine dinucleotide - reduced + Trans-Dodec-2-enoyl-[acyl-carrier protein] -> Dodecanoyl-ACP (n-C12:0ACP) + Nicotinamide adenine dinucleotide  (cytosol)
   Genes: WP_058479334.1 or WP_058481867.1

20. 3-oxoacyl-[acyl-carrier-protein] synthase (n-C14:0) (3OAS140), EC 2.3.1.86
   Dodecanoyl-ACP (n-C12:0ACP) + H+ + Malonyl-[acyl-carrier protein] -> 3-Oxotetradecanoyl-[acyl-carrier protein] + Acyl carrier protein + CO2  (cytosol)
   Genes: WP_058479600.1 or WP_058481293.1 or WP_083500105.1

21. 3-oxoacyl-[acyl-carrier-protein] reductase (n-C14:0) (3OAR140), EC 2.3.1.86
   3-Oxotetradecanoyl-[acyl-carrier protein] + H+ + Nicotinamide adenine dinucleotide phosphate - reduced <-> (R)-3-Hydroxytetradecanoyl-[acyl-carrier protein] + Nicotinamide adenine dinucleotide phosphate  (cytosol)
   Genes: WP_058479601.1 or WP_058481252.1 or WP_058481253.1

22. 3-hydroxyacyl-[acyl-carrier-protein] dehydratase (n-C14:0) (3HAD140), EC 4.2.1.59
   (R)-3-Hydroxytetradecanoyl-[acyl-carrier protein] -> H2O + Trans-Tetradec-2-enoyl-[acyl-carrier protein]  (cytosol)
   Genes: WP_058481165.1

23. Enoyl-[acyl-carrier-protein] reductase (NADH) (n-C14:0) (EAR140x), EC 2.3.1.-
   H+ + Nicotinamide adenine dinucleotide - reduced + Trans-Tetradec-2-enoyl-[acyl-carrier protein] -> Myristoyl-ACP (n-C14:0ACP) + Nicotinamide adenine dinucleotide  (cytosol)
   Genes: WP_058479334.1 or WP_058481867.1

24. 3-oxoacyl-[acyl-carrier-protein] synthase (n-C16:0) (3OAS160), EC 2.3.1.86
   H+ + Malonyl-[acyl-carrier protein] + Myristoyl-ACP (n-C14:0ACP) -> 3-Oxohexadecanoyl-[acyl-carrier protein] + Acyl carrier protein + CO2  (cytosol)
   Genes: WP_058479600.1 or WP_058481293.1 or WP_083500105.1

25. 3-oxoacyl-[acyl-carrier-protein] reductase (n-C16:0) (3OAR160), EC 2.3.1.86
   3-Oxohexadecanoyl-[acyl-carrier protein] + H+ + Nicotinamide adenine dinucleotide phosphate - reduced <-> R-3-hydroxypalmitoyl-[acyl-carrier protein] + Nicotinamide adenine dinucleotide phosphate  (cytosol)
   Genes: WP_058479601.1 or WP_058481252.1 or WP_058481253.1

26. 3-hydroxyacyl-[acyl-carrier-protein] dehydratase (n-C16:0) (3HAD160), EC 4.2.1.59
   R-3-hydroxypalmitoyl-[acyl-carrier protein] -> H2O + Trans-Hexadec-2-enoyl-[acyl-carrier protein]  (cytosol)
   Genes: WP_058481165.1

27. Enoyl-[acyl-carrier-protein] reductase (NADH) (n-C16:0) (EAR160x), EC 1.3.1.9
   H+ + Nicotinamide adenine dinucleotide - reduced + Trans-Hexadec-2-enoyl-[acyl-carrier protein] -> Nicotinamide adenine dinucleotide + Palmitoyl-ACP (n-C16:0ACP)  (cytosol)
   Genes: WP_058479334.1 or WP_058481867.1

28. 3-oxoacyl-[acyl-carrier-protein] synthase (n-C18:0) (3OAS180), EC 2.3.1.41
   H+ + Malonyl-[acyl-carrier protein] + Palmitoyl-ACP (n-C16:0ACP) -> 3-Oxooctadecanoyl-[acyl-carrier protein] + Acyl carrier protein + CO2  (cytosol)
   Genes: WP_058479600.1 or WP_058481293.1 or WP_083500105.1

29. 3-oxoacyl-[acyl-carrier-protein] reductase (n-C18:0) (3OAR180), EC 1.1.1.100
   3-Oxooctadecanoyl-[acyl-carrier protein] + H+ + Nicotinamide adenine dinucleotide phosphate - reduced <-> (R)-3-Hydroxyoctadecanoyl-[acyl-carrier protein] + Nicotinamide adenine dinucleotide phosphate  (cytosol)
   Genes: WP_058479601.1 or WP_058481252.1 or WP_058481253.1

30. 3-hydroxyacyl-[acyl-carrier-protein] dehydratase (n-C18:0) (3HAD180), EC 4.2.1.61
   (R)-3-Hydroxyoctadecanoyl-[acyl-carrier protein] -> H2O + Trans-octadec-2-enoyl-[acyl-carrier protein]  (cytosol)
   Genes: WP_058481165.1

31. Enoyl-[acyl-carrier-protein] reductase (NADH) (n-C18:0) (EAR180x), EC 1.3.1.9
   H+ + Nicotinamide adenine dinucleotide - reduced + Trans-octadec-2-enoyl-[acyl-carrier protein] -> Nicotinamide adenine dinucleotide + Octadecanoyl-ACP (n-C18:0ACP)  (cytosol)
   Genes: WP_058479334.1 or WP_058481867.1

32. Enoyl-[acyl-carrier-protein] reductase (NADPH) (n-C18:0) (EAR180y), EC 1.3.1.10
   H+ + Nicotinamide adenine dinucleotide phosphate - reduced + Trans-octadec-2-enoyl-[acyl-carrier protein] -> Nicotinamide adenine dinucleotide phosphate + Octadecanoyl-ACP (n-C18:0ACP)  (cytosol)
   Genes: WP_058479334.1 or WP_058481867.1

33. Acyl-[acyl-carrier-protein] synthetase (n-C14:0) (AACPS1), EC 6.2.1.20
   Acyl carrier protein + ATP + Tetradecanoate (n-C14:0) -> AMP + Myristoyl-ACP (n-C14:0ACP) + Diphosphate  (cytosol)
   Genes: WP_058479035.1 or WP_058479302.1

34. Acyl-[acyl-carrier-protein] synthetase  (n-C14:1) (AACPS2), EC 6.2.1.20
   Acyl carrier protein + ATP + Tetradecenoate (n-C14:1) -> AMP + Diphosphate + Cis-tetradec-7-enoyl-[acyl-carrier protein] (n-C14:1)  (cytosol)
   Genes: WP_058479035.1 or WP_058479302.1

35. 3-oxoacyl-[acyl-carrier-protein] synthase (n-C16:1) (3OAS161), EC 2.3.1.41
   H+ + Malonyl-[acyl-carrier protein] + Cis-tetradec-7-enoyl-[acyl-carrier protein] (n-C14:1) -> 3-oxo-cis-palm-9-eoyl-[acyl-carrier protein] + Acyl carrier protein + CO2  (cytosol)
   Genes: WP_058481293.1 or WP_083500105.1

36. 3-oxoacyl-[acyl-carrier-protein] reductase (n-C16:1) (3OAR161), EC 1.1.1.100
   3-oxo-cis-palm-9-eoyl-[acyl-carrier protein] + H+ + Nicotinamide adenine dinucleotide phosphate - reduced -> (R)-3-hydroxy-cis-palm-9-eoyl-[acyl-carrier protein] + Nicotinamide adenine dinucleotide phosphate  (cytosol)
   Genes: WP_058479601.1 or WP_058481252.1 or WP_058481253.1

37. 3-hydroxyacyl-[acyl-carrier-protein] dehydratase (n-C16:1) (3HAD161), EC 4.2.1.61
   (R)-3-hydroxy-cis-palm-9-eoyl-[acyl-carrier protein] -> H2O + Trans-3-cis-9-palmitoleoyl-[acyl-carrier protein]  (cytosol)
   Genes: WP_058481165.1

38. Enoyl-[acyl-carrier-protein] reductase (NADH) (n-C16:1) (EAR161x), EC 1.3.1.9
   H+ + Nicotinamide adenine dinucleotide - reduced + Trans-3-cis-9-palmitoleoyl-[acyl-carrier protein] -> Cis-hexadec-9-enoyl-[acyl-carrier protein] (n-C16:1) + Nicotinamide adenine dinucleotide  (cytosol)
   Genes: WP_058479334.1 or WP_058481867.1

39. 3-oxoacyl-[acyl-carrier-protein] synthase (n-C18:1) (3OAS181), EC 2.3.1.179
   H+ + Cis-hexadec-9-enoyl-[acyl-carrier protein] (n-C16:1) + Malonyl-[acyl-carrier protein] -> 3-oxo-cis-vacc-11-enoyl-[acyl-carrier protein] + Acyl carrier protein + CO2  (cytosol)
   Genes: WP_058479600.1 or WP_058481293.1 or WP_083500105.1

40. 3-oxoacyl-[acyl-carrier-protein] reductase (n-C18:1) (3OAR181), EC 1.1.1.100
   3-oxo-cis-vacc-11-enoyl-[acyl-carrier protein] + H+ + Nicotinamide adenine dinucleotide phosphate - reduced -> (R)-3-hydroxy-cis-vacc-11-enoyl-[acyl-carrier protein] + Nicotinamide adenine dinucleotide phosphate  (cytosol)
   Genes: WP_058479601.1 or WP_058481252.1 or WP_058481253.1

41. 3-hydroxyacyl-[acyl-carrier-protein] dehydratase (n-C18:1) (3HAD181), EC 4.2.1.61
   (R)-3-hydroxy-cis-vacc-11-enoyl-[acyl-carrier protein] -> H2O + Trans-3-cis-11-vacceoyl-[acyl-carrier protein]  (cytosol)
   Genes: WP_058481165.1

42. Enoyl-[acyl-carrier-protein] reductase (NADH) (n-C18:1) (EAR181x), EC 1.3.1.9
   H+ + Nicotinamide adenine dinucleotide - reduced + Trans-3-cis-11-vacceoyl-[acyl-carrier protein] -> Nicotinamide adenine dinucleotide + Cis-octadec-11-enoyl-[acyl-carrier protein] (n-C18:1)  (cytosol)
   Genes: WP_058479334.1 or WP_058481867.1

43. Enoyl-[acyl-carrier-protein] reductase (NADPH) (n-C18:1) (EAR181y), EC 1.3.1.10
   H+ + Nicotinamide adenine dinucleotide phosphate - reduced + Trans-3-cis-11-vacceoyl-[acyl-carrier protein] -> Nicotinamide adenine dinucleotide phosphate + Cis-octadec-11-enoyl-[acyl-carrier protein] (n-C18:1)  (cytosol)
   Genes: WP_058479334.1 or WP_058481867.1

44. Acyl-[acyl-carrier-protein] synthetase  (n-C16:0) (AACPS3), EC 6.2.1.20
   Acyl carrier protein + ATP + Hexadecanoate (n-C16:0) -> AMP + Palmitoyl-ACP (n-C16:0ACP) + Diphosphate  (cytosol)
   Genes: WP_058479035.1 or WP_058479302.1

45. Acyl-[acyl-carrier-protein] synthetase  (n-C16:1) (AACPS4)
   Acyl carrier protein + ATP + Hexadecenoate (n-C16:1) -> AMP + Cis-hexadec-9-enoyl-[acyl-carrier protein] (n-C16:1) + Diphosphate  (cytosol)
   Genes: WP_058479035.1 or WP_058479302.1

46. Acyl-[acyl-carrier-protein] synthetase  (n-C18:1) (AACPS5)
   Acyl carrier protein + ATP + Octadecenoate (n-C18:1) -> AMP + Cis-octadec-11-enoyl-[acyl-carrier protein] (n-C18:1) + Diphosphate  (cytosol)
   Genes: WP_058479035.1 or WP_058479302.1

47. Acyl-[acyl-carrier-protein] synthetase  (n-C18:0) (AACPS6), EC 6.2.1.20
   Acyl carrier protein + ATP + Octadecanoate (n-C18:0) -> AMP + Octadecanoyl-ACP (n-C18:0ACP) + Diphosphate  (cytosol)
   Genes: WP_058479035.1 or WP_058479302.1

48. Acyl-[acyl-carrier-protein] synthetase  (n-C10:0) (AACPS8), EC 6.2.1.20
   Acyl carrier protein + ATP + Decanoate (n-C10:0) -> AMP + Decanoyl-ACP (n-C10:0ACP) + Diphosphate  (cytosol)
   Genes: WP_058479035.1 or WP_058479302.1

49. Fatty-acyl-ACP hydrolase (FA100ACPHi), EC 3.1.2.21
   Decanoyl-ACP (n-C10:0ACP) + H2O -> Acyl carrier protein + Decanoate (n-C10:0) + H+  (cytosol)

50. Acyl-[acyl-carrier-protein] synthetase  (n-C8:0) (AACPS9), EC 6.2.1.
   Acyl carrier protein + ATP + Octanoate (n-C8:0) -> AMP + Octanoyl-ACP (n-C8:0ACP) + Diphosphate  (cytosol)
   Genes: WP_058479035.1 or WP_058479302.1

51. Fatty-acyl-ACP hydrolase (FA80ACPHi), EC 3.1.2.21
   H2O + Octanoyl-ACP (n-C8:0ACP) -> Acyl carrier protein + H+ + Octanoate (n-C8:0)  (cytosol)

52. Enoyl-[acyl-carrier-protein] reductase (NADPH) (n-C16:1) (EAR161y), EC 1.3.1.10
   H+ + Nicotinamide adenine dinucleotide phosphate - reduced + Trans-3-cis-9-palmitoleoyl-[acyl-carrier protein] -> Cis-hexadec-9-enoyl-[acyl-carrier protein] (n-C16:1) + Nicotinamide adenine dinucleotide phosphate  (cytosol)
   Genes: WP_058479334.1 or WP_058481867.1

53. Enoyl-[acyl-carrier-protein] reductase (NADPH) (n-C16:0) (EAR160y), EC 1.3.1.10
   H+ + Nicotinamide adenine dinucleotide phosphate - reduced + Trans-Hexadec-2-enoyl-[acyl-carrier protein] -> Nicotinamide adenine dinucleotide phosphate + Palmitoyl-ACP (n-C16:0ACP)  (cytosol)
   Genes: WP_058479334.1 or WP_058481867.1

54. Enoyl-[acyl-carrier-protein] reductase (NADPH) (n-C14:0) (EAR140y), EC 2.3.1.86
   H+ + Nicotinamide adenine dinucleotide phosphate - reduced + Trans-Tetradec-2-enoyl-[acyl-carrier protein] -> Myristoyl-ACP (n-C14:0ACP) + Nicotinamide adenine dinucleotide phosphate  (cytosol)
   Genes: WP_058479334.1 or WP_058481867.1

55. Enoyl-[acyl-carrier-protein] reductase (NADPH) (n-C12:0) (EAR120y), EC 2.3.1.86
   H+ + Nicotinamide adenine dinucleotide phosphate - reduced + Trans-Dodec-2-enoyl-[acyl-carrier protein] -> Dodecanoyl-ACP (n-C12:0ACP) + Nicotinamide adenine dinucleotide phosphate  (cytosol)
   Genes: WP_058479334.1 or WP_058481867.1

56. Enoyl-[acyl-carrier-protein] reductase (NADPH) (n-C10:0) (EAR100y), EC 2.3.1.86
   H+ + Nicotinamide adenine dinucleotide phosphate - reduced + Trans-Dec-2-enoyl-[acyl-carrier protein] -> Decanoyl-ACP (n-C10:0ACP) + Nicotinamide adenine dinucleotide phosphate  (cytosol)
   Genes: WP_058479334.1 or WP_058481867.1

57. Trans-2-decenoyl-ACP isomerase (T2DECAI)
   Trans-Dec-2-enoyl-[acyl-carrier protein] <-> Cis-dec-3-enoyl-[acyl-carrier protein] (n-C10:1)  (cytosol)
   Genes: WP_058481165.1

58. 3-oxoacyl-[acyl-carrier-protein] synthase (n-C12:1) (3OAS121), EC 2.3.1.41
   Cis-dec-3-enoyl-[acyl-carrier protein] (n-C10:1) + H+ + Malonyl-[acyl-carrier protein] -> 3-oxo-cis-dodec-5-enoyl-[acyl-carrier protein] + Acyl carrier protein + CO2  (cytosol)
   Genes: WP_058481293.1 or WP_083500105.1

59. 3-oxoacyl-[acyl-carrier-protein] reductase (n-C12:1) (3OAR121), EC 1.1.1.100
   3-oxo-cis-dodec-5-enoyl-[acyl-carrier protein] + H+ + Nicotinamide adenine dinucleotide phosphate - reduced -> (R)-3-hydroxy-cis-dodec-5-enoyl-[acyl-carrier protein] + Nicotinamide adenine dinucleotide phosphate  (cytosol)
   Genes: WP_058479601.1 or WP_058481252.1 or WP_058481253.1

60. 3-hydroxyacyl-[acyl-carrier-protein] dehydratase (n-C12:1) (3HAD121), EC 4.2.1.61
   (R)-3-hydroxy-cis-dodec-5-enoyl-[acyl-carrier protein] -> H2O + Trans-3-cis-5-dodecenoyl-[acyl-carrier protein]  (cytosol)
   Genes: WP_058481165.1

61. Enoyl-[acyl-carrier-protein] reductase (NADH) (n-C12:1) (EAR121x), EC 1.3.1.9
   H+ + Nicotinamide adenine dinucleotide - reduced + Trans-3-cis-5-dodecenoyl-[acyl-carrier protein] -> Cis-dodec-5-enoyl-[acyl-carrier protein] (n-C12:1) + Nicotinamide adenine dinucleotide  (cytosol)
   Genes: WP_058479334.1 or WP_058481867.1

62. 3-oxoacyl-[acyl-carrier-protein] synthase (n-C14:1) (3OAS141), EC 2.3.1.41
   Cis-dodec-5-enoyl-[acyl-carrier protein] (n-C12:1) + H+ + Malonyl-[acyl-carrier protein] -> 3-oxo-cis-myristol-7-eoyl-[acyl-carrier protein] + Acyl carrier protein + CO2  (cytosol)
   Genes: WP_058481293.1 or WP_083500105.1

63. 3-oxoacyl-[acyl-carrier-protein] reductase (n-C14:1) (3OAR141), EC 1.1.1.100
   3-oxo-cis-myristol-7-eoyl-[acyl-carrier protein] + H+ + Nicotinamide adenine dinucleotide phosphate - reduced -> (R)-3-hydroxy-cis-myristol-7-eoyl-[acyl-carrier protein] + Nicotinamide adenine dinucleotide phosphate  (cytosol)
   Genes: WP_058479601.1 or WP_058481252.1 or WP_058481253.1

64. 3-hydroxyacyl-[acyl-carrier-protein] dehydratase (n-C14:1) (3HAD141), EC 4.2.1.61
   (R)-3-hydroxy-cis-myristol-7-eoyl-[acyl-carrier protein] -> H2O + Trans-3-cis-7-myristoleoyl-[acyl-carrier protein]  (cytosol)
   Genes: WP_058481165.1

65. Enoyl-[acyl-carrier-protein] reductase (NADH) (n-C14:1) (EAR141x), EC 1.3.1.9
   H+ + Nicotinamide adenine dinucleotide - reduced + Trans-3-cis-7-myristoleoyl-[acyl-carrier protein] -> Nicotinamide adenine dinucleotide + Cis-tetradec-7-enoyl-[acyl-carrier protein] (n-C14:1)  (cytosol)
   Genes: WP_058479334.1 or WP_058481867.1

66. Enoyl-[acyl-carrier-protein] reductase (NADPH) (n-C14:1) (EAR141y), EC 1.3.1.10
   H+ + Nicotinamide adenine dinucleotide phosphate - reduced + Trans-3-cis-7-myristoleoyl-[acyl-carrier protein] -> Nicotinamide adenine dinucleotide phosphate + Cis-tetradec-7-enoyl-[acyl-carrier protein] (n-C14:1)  (cytosol)
   Genes: WP_058479334.1 or WP_058481867.1

67. Enoyl-[acyl-carrier-protein] reductase (NADPH) (n-C12:1) (EAR121y), EC 1.3.1.10
   H+ + Nicotinamide adenine dinucleotide phosphate - reduced + Trans-3-cis-5-dodecenoyl-[acyl-carrier protein] -> Cis-dodec-5-enoyl-[acyl-carrier protein] (n-C12:1) + Nicotinamide adenine dinucleotide phosphate  (cytosol)
   Genes: WP_058479334.1 or WP_058481867.1

68. Enoyl-[acyl-carrier-protein] reductase (NADPH) (n-C8:0) (EAR80y), EC 2.3.1.86
   H+ + Nicotinamide adenine dinucleotide phosphate - reduced + Trans-Oct-2-enoyl-[acyl-carrier protein] -> Nicotinamide adenine dinucleotide phosphate + Octanoyl-ACP (n-C8:0ACP)  (cytosol)
   Genes: WP_058479334.1 or WP_058481867.1

69. Enoyl-[acyl-carrier-protein] reductase (NADPH) (n-C6:0) (EAR60y), EC 2.3.1.86
   H+ + Nicotinamide adenine dinucleotide phosphate - reduced + Trans-Hex-2-enoyl-[acyl-carrier protein] -> Hexanoyl-ACP (n-C6:0ACP) + Nicotinamide adenine dinucleotide phosphate  (cytosol)
   Genes: WP_058479334.1 or WP_058481867.1

70. Enoyl-[acyl-carrier-protein] reductase (NADPH) (n-C4:0) (EAR40y), EC 2.3.1.86
   But-2-enoyl-[acyl-carrier protein] + H+ + Nicotinamide adenine dinucleotide phosphate - reduced -> Butyryl-ACP (n-C4:0ACP) + Nicotinamide adenine dinucleotide phosphate  (cytosol)
   Genes: WP_058479334.1 or WP_058481867.1

71. D-alanine-D-alanine ligase (reversible) (ALAALAr), EC 6.3.2.4
   2 D-Alanine + ATP <-> ADP + D-Alanyl-D-alanine + H+ + Phosphate  (cytosol)
   Genes: WP_058479982.1 or WP_083500058.1

72. UDP-N-acetylmuramoyl-L-alanyl-D-glutamyl-meso-2,6-diaminopimeloyl-D-alanyl-D-alanine synthetase (UGMDDS), EC 6.3.2.10
   D-Alanyl-D-alanine + ATP + UDP-N-acetylmuramoyl-L-alanyl-D-gamma-glutamyl-meso-2,6-diaminopimelate -> ADP + H+ + Phosphate + UDP-N-acetylmuramoyl-L-alanyl-D-glutamyl-meso-2,6-diaminopimeloyl-D-alanyl-D-alanine  (cytosol)
   Genes: WP_058479986.1

73. Phospho-N-acetylmuramoyl-pentapeptide-transferase (meso-2,6-diaminopimelate) (PAPPT3), EC 2.7.8.13
   Undecaprenyl phosphate + UDP-N-acetylmuramoyl-L-alanyl-D-glutamyl-meso-2,6-diaminopimeloyl-D-alanyl-D-alanine -> Undecaprenyl-diphospho-N-acetylmuramoyl-L-alanyl-D-glutamyl-meso-2,6-diaminopimeloyl-D-alanyl-D-alanine + UMP  (cytosol)
   Genes: WP_058479985.1

74. UDP-N-acetylglucosamine-N-acetylmuramyl-(pentapeptide)pyrophosphoryl-undecaprenol N-acetylglucosamine transferase (UAGPT3), EC 2.4.1.227
   UDP-N-acetyl-D-glucosamine + Undecaprenyl-diphospho-N-acetylmuramoyl-L-alanyl-D-glutamyl-meso-2,6-diaminopimeloyl-D-alanyl-D-alanine -> H+ + Undecaprenyl-diphospho-N-acetylmuramoyl-(N-acetylglucosamine)-L-ala-D-glu-meso-2,6-diaminopimeloyl-D-ala-D-ala + UDP  (cytosol)
   Genes: WP_058479139.1

75. Fatty-acid-CoA ligase (decanoate transport via vectoral Co-A coupling) (FACOAL100t2pp)
   ATP [cytosol] + Coenzyme A [cytosol] + Decanoate (n-C10:0) [periplasm] + H+ [periplasm] -> AMP [cytosol] + Decanoyl-CoA (n-C10:0CoA) [cytosol] + H+ [cytosol] + Diphosphate [cytosol]
   Genes: WP_058479035.1 or WP_058481676.1

76. Fatty-acid-CoA ligase (dodecanoate transport via vectoral Co-A coupling) (FACOAL120t2pp)
   ATP [cytosol] + Coenzyme A [cytosol] + Dodecanoate (n-C12:0) [periplasm] + H+ [periplasm] -> AMP [cytosol] + Dodecanoyl-CoA (n-C12:0CoA) [cytosol] + H+ [cytosol] + Diphosphate [cytosol]
   Genes: WP_058479035.1 or WP_058481676.1

77. Fatty-acid-CoA ligase (tetradecanoate transport via vectoral Co-A coupling) (FACOAL140t2pp)
   ATP [cytosol] + Coenzyme A [cytosol] + H+ [periplasm] + Tetradecanoate (n-C14:0) [periplasm] -> AMP [cytosol] + H+ [cytosol] + Diphosphate [cytosol] + Tetradecanoyl-CoA (n-C14:0CoA) [cytosol]
   Genes: WP_058479035.1 or WP_058481676.1

78. Fatty-acid-CoA thioesterase (tetradecanoate) (FACOAE140), EC 3.1.2.2
   H2O + Tetradecanoyl-CoA (n-C14:0CoA) -> Coenzyme A + H+ + Tetradecanoate (n-C14:0)  (cytosol)
   Genes: WP_058480704.1

79. Fatty-acid-CoA ligase (tetradecenoate transport via vectoral Co-A coupling) (FACOAL141t2pp)
   ATP [cytosol] + Coenzyme A [cytosol] + H+ [periplasm] + Tetradecenoate (n-C14:1) [periplasm] -> AMP [cytosol] + H+ [cytosol] + Diphosphate [cytosol] + Tetradecenoyl-CoA (n-C14:1CoA) [cytosol]
   Genes: WP_058479035.1 or WP_058481676.1

80. Fatty-acid-CoA thioesterase (tetradecenoate) (FACOAE141)
   H2O + Tetradecenoyl-CoA (n-C14:1CoA) -> Coenzyme A + H+ + Tetradecenoate (n-C14:1)  (cytosol)

81. Fatty-acid-CoA ligase (hexadecanoate transport via vectoral Co-A coupling) (FACOAL160t2pp)
   ATP [cytosol] + Coenzyme A [cytosol] + H+ [periplasm] + Hexadecanoate (n-C16:0) [periplasm] -> AMP [cytosol] + H+ [cytosol] + Palmitoyl-CoA (n-C16:0CoA) [cytosol] + Diphosphate [cytosol]
   Genes: WP_058479035.1 or WP_058481676.1

82. Fatty-acid-CoA thioesterase (hexadecanoate) (FACOAE160), EC 3.1.2.22
   H2O + Palmitoyl-CoA (n-C16:0CoA) -> Coenzyme A + H+ + Hexadecanoate (n-C16:0)  (cytosol)
   Genes: WP_058480704.1

83. Fatty-acid-CoA ligase (hexadecenoate transport via vectoral Co-A coupling) (FACOAL161t2pp)
   ATP [cytosol] + Coenzyme A [cytosol] + H+ [periplasm] + Hexadecenoate (n-C16:1) [periplasm] -> AMP [cytosol] + H+ [cytosol] + Hexadecenoyl-CoA (n-C16:1CoA) [cytosol] + Diphosphate [cytosol]
   Genes: WP_058479035.1 or WP_058481676.1

84. Fatty-acid-CoA thioesterase (hexadecenoate) (FACOAE161)
   H2O + Hexadecenoyl-CoA (n-C16:1CoA) -> Coenzyme A + H+ + Hexadecenoate (n-C16:1)  (cytosol)
   Genes: WP_058480704.1

85. Fatty-acid-CoA ligase (octadecanoate transport via vectoral Co-A coupling) (FACOAL180t2pp)
   ATP [cytosol] + Coenzyme A [cytosol] + H+ [periplasm] + Octadecanoate (n-C18:0) [periplasm] -> AMP [cytosol] + H+ [cytosol] + Diphosphate [cytosol] + Stearoyl-CoA (n-C18:0CoA) [cytosol]
   Genes: WP_058479035.1 or WP_058481676.1

86. Fatty-acid-CoA ligase (octadecenoate transport via vectoral Co-A coupling) (FACOAL181t2pp)
   ATP [cytosol] + Coenzyme A [cytosol] + H+ [periplasm] + Octadecenoate (n-C18:1) [periplasm] -> AMP [cytosol] + H+ [cytosol] + Octadecenoyl-CoA (n-C18:1CoA) [cytosol] + Diphosphate [cytosol]
   Genes: WP_058479035.1 or WP_058481676.1

87. Fatty-acid-CoA ligase (hexanoate transport via vectoral Co-A coupling) (FACOAL60t2pp)
   ATP [cytosol] + Coenzyme A [cytosol] + H+ [periplasm] + Hexanoate (n-C6:0) [periplasm] -> AMP [cytosol] + H+ [cytosol] + Hexanoyl-CoA (n-C6:0CoA) [cytosol] + Diphosphate [cytosol]
   Genes: WP_058479035.1 or WP_058481676.1

88. Fatty-acid-CoA ligase (octanoate transport via vectoral Co-A coupling) (FACOAL80t2pp)
   ATP [cytosol] + Coenzyme A [cytosol] + H+ [periplasm] + Octanoate (n-C8:0) [periplasm] -> AMP [cytosol] + H+ [cytosol] + Octanoyl-CoA (n-C8:0CoA) [cytosol] + Diphosphate [cytosol]
   Genes: WP_058479035.1 or WP_058481676.1

89. Fatty-acid-CoA thioesterase (octanoate) (FACOAE80)
   H2O + Octanoyl-CoA (n-C8:0CoA) -> Coenzyme A + H+ + Octanoate (n-C8:0)  (cytosol)

90. Glucosamine-1-phosphate N-acetyltransferase (G1PACT), EC 2.3.1.157
   Acetyl-CoA + D-Glucosamine 1-phosphate -> N-Acetyl-D-glucosamine 1-phosphate + Coenzyme A + H+  (cytosol)
   Genes: WP_058480169.1 or WP_058480743.1

91. UDP-N-acetylglucosamine diphosphorylase (UAGDP), EC 2.7.7.23
   N-Acetyl-D-glucosamine 1-phosphate + H+ + UTP -> Diphosphate + UDP-N-acetyl-D-glucosamine  (cytosol)
   Genes: WP_058480169.1 or WP_058480743.1

92. UDP-N-acetylglucosamine 1-carboxyvinyltransferase (UAGCVT), EC 2.5.1.7
   Phosphoenolpyruvate + UDP-N-acetyl-D-glucosamine -> Phosphate + UDP-N-acetyl-3-O-(1-carboxyvinyl)-D-glucosamine  (cytosol)
   Genes: WP_058479173.1

93. UDP-N-acetylenolpyruvoylglucosamine reductase (UAPGR), EC 1.3.1.98
   H+ + Nicotinamide adenine dinucleotide phosphate - reduced + UDP-N-acetyl-3-O-(1-carboxyvinyl)-D-glucosamine -> Nicotinamide adenine dinucleotide phosphate + UDP-N-acetylmuramate  (cytosol)
   Genes: WP_058480209.1

94. UDP-N-acetylmuramoyl-L-alanine synthetase (UAMAS), EC 6.3.2.8
   L-Alanine + ATP + UDP-N-acetylmuramate -> ADP + H+ + Phosphate + UDP-N-acetylmuramoyl-L-alanine  (cytosol)
   Genes: WP_058479983.1

95. UDP-N-acetylmuramoyl-L-alanyl-D-glutamate synthetase (UAMAGS), EC 6.3.2.9
   ATP + D-Glutamate + UDP-N-acetylmuramoyl-L-alanine -> ADP + H+ + Phosphate + UDP-N-acetylmuramoyl-L-alanyl-D-glutamate  (cytosol)
   Genes: WP_058479984.1

96. UDP-N-acetylmuramoyl-L-alanyl-D-glutamyl-meso-2,6-diaminopimelate synthetase (UAAGDS), EC 6.3.2.13
   Meso-2,6-Diaminoheptanedioate + ATP + UDP-N-acetylmuramoyl-L-alanyl-D-glutamate -> ADP + H+ + Phosphate + UDP-N-acetylmuramoyl-L-alanyl-D-gamma-glutamyl-meso-2,6-diaminopimelate  (cytosol)
   Genes: WP_058479236.1

97. Alpha-D-glucose cytidylyltransferase (G1PCTYT), EC 2.7.7.33
   CTP + D-Glucose 1-phosphate + H+ <-> Diphosphate + CDP-glucose  (cytosol)

98. CDP glucose 4 6 dehydratase (CDPGLC46DH), EC 4.2.1.45
   CDP-glucose -> H2O + CDP-4-dehydro-6-deoxy-D-glucose  (cytosol)

99. CDP 4 dehydro 6 deoxyglucose reductase (CDP4D6DGLCRx)
   H+ + Nicotinamide adenine dinucleotide - reduced + CDP-4-dehydro-6-deoxy-D-glucose -> H2O + Nicotinamide adenine dinucleotide + CDP-4-dehydro-3-6-dideoxy-D-glucose  (cytosol)

100. CDP abequose synthase (CDPABEQS)
   H+ + Nicotinamide adenine dinucleotide - reduced + CDP-4-dehydro-3-6-dideoxy-D-glucose -> Nicotinamide adenine dinucleotide + CDP-abequose  (cytosol)

101. Abequosyl transferase (UDCPAT)
   CDP-abequose + Undecaprenyl diphosphate galactose-rhamnose-mannose -> CDP + H+ + Undecaprenyl diphosphate galactose-rhamnose-mannose-abequose  (cytosol)

102. O-antigen Acetyl-Transferase (OACT)
   Acetyl-CoA + Undecaprenyl diphosphate galactose-rhamnose-mannose-abequose -> Coenzyme A + Undecaprenyl diphosphate galactose-rhamnose-mannose-abequose-acetyl  (cytosol)

103. Glucose-1-phosphate thymidylyltransferase (G1PTT), EC 2.7.7.24
   DTTP + D-Glucose 1-phosphate + H+ -> DTDPglucose + Diphosphate  (cytosol)
   Genes: WP_058479101.1

104. DTDPglucose 4,6-dehydratase (TDPGDH), EC 4.2.1.46
   DTDPglucose -> DTDP-4-dehydro-6-deoxy-D-glucose + H2O  (cytosol)
   Genes: WP_058478986.1 or WP_058479100.1

105. DTDP-4-dehydrorhamnose 3,5-epimerase (TDPDRE), EC 5.1.3.13
   DTDP-4-dehydro-6-deoxy-D-glucose -> DTDP-4-dehydro-6-deoxy-L-mannose  (cytosol)

106. Glutamine-fructose-6-phosphate transaminase (GF6PTA), EC 2.6.1.16
   D-Fructose 6-phosphate + L-Glutamine -> D-Glucosamine 6-phosphate + L-Glutamate  (cytosol)
   Genes: WP_058480707.1

107. Phosphoglucosamine mutase (PGAMT), EC 5.4.2.10
   D-Glucosamine 1-phosphate <-> D-Glucosamine 6-phosphate  (cytosol)
   Genes: WP_058480645.1

108. Glutamate racemase (GLUR), EC 5.1.1.3
   D-Glutamate <-> L-Glutamate  (cytosol)
   Genes: WP_058479926.1

109. Mannose-1-phosphate guanylyltransferase (GDP) (MAN1PT2), EC 2.7.7.22
   GDP + H+ + D-Mannose 1-phosphate -> GDP-D-mannose + Phosphate  (cytosol)
   Genes: WP_058481001.1

110. Mannosyl transferase (UDCPMT)
   GDP-D-mannose + Undecaprenyl diphosphate galactose-rhamnose -> GDP + H+ + Undecaprenyl diphosphate galactose-rhamnose-mannose  (cytosol)

111. Myo-inositol 1-phosphatase (MI1PP), EC 3.1.3.25
   H2O + 1D-myo-Inositol 1-phosphate -> Myo-Inositol + Phosphate  (cytosol)
   Genes: WP_058480514.1

112. Undecaprenyl-diphosphatase (UDCPDP)
   H2O + Undecaprenyl diphosphate -> H+ + Phosphate + Undecaprenyl phosphate  (cytosol)

113. Undecaprenol-phosphate galactosephosphotransferase (UDCPGT)
   2 H+ + Undecaprenyl phosphate + UDPgalactose -> UMP + Undecaprenyl diphosphate galactose  (cytosol)

114. Rhamnosyl transferase (UDCPRT)
   DTDP-L-rhamnose + Undecaprenyl diphosphate galactose -> DTDP + H+ + Undecaprenyl diphosphate galactose-rhamnose  (cytosol)

115. UDPglucose 6-dehydrogenase (UDPGD), EC 1.1.1.22
   H2O + 2 Nicotinamide adenine dinucleotide + UDPglucose -> 3 H+ + 2 Nicotinamide adenine dinucleotide - reduced + UDP-D-glucuronate  (cytosol)
   Genes: WP_058479268.1

Genes: WP_058481165.1, WP_058479601.1, WP_058481252.1, WP_058481253.1, WP_058479600.1, WP_058481293.1, WP_083500105.1, WP_058479035.1, WP_058479302.1, WP_058479982.1, WP_083500058.1, WP_058479334.1, WP_058481867.1, WP_058480704.1, WP_058481676.1, WP_058480169.1, WP_058480743.1, WP_058479101.1, WP_058480707.1, WP_058479926.1, WP_058481001.1, WP_058480514.1, WP_058479985.1, WP_058480645.1, WP_058478986.1, WP_058479100.1, WP_058479236.1, WP_058479173.1, WP_058479139.1, WP_058479984.1, WP_058479983.1, WP_058480209.1, WP_058479268.1, WP_058479986.1